EMBL GEMs Rhodohalobacter halophilus JZ3C29: genome-scale metabolic model of Rhodohalobacter halophilus JZ3C29
Built automatically with CarveMe from the RefSeq genome (Machado et al. 2018, PMID 30192979).

The model has 1432 reactions, 1031 metabolites and 568 genes. Metabolites by compartment: cytosol 758, periplasm 148, extracellular space 125.
The model file names no subsystems; reactions are grouped by the subsystem or pathway that their identifiers have in BiGG, VMH, KEGG or MetaCyc, so a group may be only a fragment of its pathway.

Subsystems (reactions, genes):
- Exchange and demand reactions: 125, 0
- Glycerophospholipid metabolism: 124, 20
- Cell Envelope Biosynthesis: 116, 37
- Cofactor and Prosthetic Group Biosynthesis: 100, 82
- Nucleotide Salvage Pathway: 94, 53
- Alternate Carbon Metabolism: 74, 59
- Transport, Inner Membrane: 66, 21
- Transport, Outer Membrane Porin: 56, 2
- Membrane Lipid Metabolism: 53, 25
- Transport: 48, 26
- Transport, extracellular: 34, 21
- Reactions with no subsystem: 26, 17
- Inorganic Ion Transport and Metabolism: 25, 17
- Purine and Pyrimidine Biosynthesis: 23, 24
- Tyrosine, Tryptophan, and Phenylalanine Metabolism: 23, 20
- Arginine and proline metabolism: 21, 15
- Glycolysis / Gluconeogenesis: 21, 25
- Valine, leucine, and isoleucine metabolism: 19, 13
- Methionine Metabolism: 19, 12
- Lipopolysaccharide Biosynthesis / Recycling: 19, 3
- Histidine metabolism: 13, 14
- Amino acids and related molecules: 13, 8
- Murein Recycling: 12, 13
- Folate Metabolism: 12, 11
- Cysteine Metabolism: 11, 11
- Threonine and Lysine Metabolism: 11, 10
- Murein Biosynthesis: 11, 7
- Citric Acid Cycle: 10, 13
- Oxidative Phosphorylation: 10, 11
- Membrane Metabolism: 10, 0
- Amino Acid Metabolism: 9, 5
- Glycine and Serine Metabolism: 9, 10
- Pentose phosphate pathway: 8, 6
- Lipids: 7, 5
- Carbohydrates and related molecules: 7, 2
- Transport, Outer Membrane: 7, 3
- 4 hydroxyphenylacetate catabolism: 6, 2
- Aromatic Compounds Degradation, B Ketoadipate pathway: 6, 1
- Pyruvate metabolism: 6, 4
- Nitrogen metabolism: 6, 3
- Lysine metabolism: 6, 5
- Glutamate metabolism: 6, 6
- Anaplerotic Reactions: 6, 9
- NAD Metabolism: 6, 6
- Vitamins and Cofactor Biosynthesis: 5, 5
- Alanine and Aspartate Metabolism: 5, 6
- PHAs Metabolism: 4, 1
- Nucleotides and nucleic acids: 4, 6
- Lysine biosynthesis: 4, 2
- Methylglyoxal Metabolism: 4, 5
- Valine, leucine and isoleucine degradation: 4, 3
- Fatty acid synthesis: 4, 2
- Pyrimidine metabolism: 4, 3
- Riboflavin metabolism: 3, 3
- Nucleotide Metabolism: 3, 3
- TCA cycle: 3, 2
- Starch metabolism: 3, 2
- Terpenoid backbone biosynthesis: 3, 2
- Sterol Biosynthesis: 3, 2
- Fatty Acid Metabolism: 3, 0
- Phosphate and sulfur: 3, 1
- Central Metabolism: 3, 5
- Galactose metabolism: 3, 1
- Glyoxylate and dicarboxylate metabolism: 3, 3
- Glycine, serine, alanine, and threonine metabolism: 3, 3
- Tyrosine metabolism: 2, 1
- Fatty Acid Degradation: 2, 2
- Redox Metabolism: 2, 2
- Glycine, serine and threonine metabolism: 2, 1
- Butanoate metabolism: 2, 1
- Other Amino Acid Metabolism: 2, 3
- Purine metabolism: 2, 2
- Folate biosynthesis: 2, 1
- Fructose and mannose metabolism: 2, 1
- Energy Metabolism: 2, 2
- Glyoxylate Metabolism: 2, 1
- Sulfur metabolism: 2, 0
- Biomass and maintenance functions: 2, 3
- Aromatic Compound degradation: 2, 1
- Ubiquinone and other terpenoid-quinone biosynthesis: 1, 1
- Benzoate degradation: 1, 1
- Propanoate metabolism: 1, 1
- Nucleotides: 1, 1
- IMP Biosynthesis: 1, 2
- Stickland Reaction: 1, 1
- Tryptophan metabolism: 1, 1
- Phenylalanine, tyrosine and tryptophan biosynthesis: 1, 2
- Transport, ABC system: 1, 0
- Alternate Carbon and Nitrogen source, Amines and Polyamines Metabolism: 1, 0
- UTP/CTP de novo Synthesis: 1, 1
- Phenylacetyl-CoA pathway: 1, 3
- Fatty acid activation: 1, 2
- Membrane bioenergetics: 1, 0
- One carbon pool by folate: 1, 2
- Glycerolipid metabolism: 1, 2
- Glycogen Metabolism: 1, 1
- Citrate cycle (TCA cycle): 1, 1
- Fatty acid elongation: 1, 2
- Channel-type facilitator: 1, 5
- Respiratory chain: 1, 1
- Starch and sucrose metabolism: 1, 2
- Polyprenyl Metabolism: 1, 1
- Inositol phosphate metabolism: 1, 0
- 1 2 Propanediol Catabolism: 1, 0
- Nicotinate and nicotinamide metabolism: 1, 1
- Other: 1, 0
- Glutathione metabolism: 1, 0
- Phenylalanine metabolism: 1, 0
- Respiration: 1, 1
- Vitamin B6 metabolism: 1, 1
- Pyridoxine Metabolism: 1, 1
- Alanine, aspartate and glutamate metabolism: 1, 0
- SUC transport: 1, 0
- Lipopolysaccharide biosynthesis: 1, 1
- Cofactor and Prosthetic Group Metabolism: 1, 2

Biomass reaction Biomass reaction: 0.000215957 10-Formyltetrahydrofolate + 0.497466 L-Alanine + 0.000215957 S-Adenosyl-L-methionine + 0.286451 L-Arginine + 0.233442 L-Asparagine + 0.233442 L-Aspartate + 52.4155 ATP + 0.00504062 Calcium + 0.00504062 Chloride + 0.000557809 Coenzyme A + 9.68419e-05 Co2+ + 0.129292 CTP + 0.000686609 Cu2+ + 0.0886878 L-Cysteine + 0.0253397 DATP + 0.0261638 DCTP + 0.0261638 DGTP + 0.0253397 DTTP + 0.000215957 Flavin adenine dinucleotide oxidized + 0.00650293 Fe2+ + 0.00756142 Fe3+ + 0.254849 L-Glutamine + 0.254849 L-Glutamate + 0.59329 Glycine + 0.208303 GTP + 47.0666 H2O + 0.0917461 L-Histidine + 0.281354 L-Isoleucine + 0.189029 Potassium + 0.436303 L-Leucine + 0.332324 L-Lysine + 0.148832 L-Methionine + 0.00840103 Magnesium + 0.000215957 5,10-Methylenetetrahydrofolate + 0.000669178 Mn2+ + 9.68419e-05 Menaquinol 8 + 0.00177318 Nicotinamide adenine dinucleotide + 0.000432883 Nicotinamide adenine dinucleotide phosphate + 0.179414 L-Phenylalanine + 0.214074 L-Proline + 0.000215957 Pyridoxal 5'-phosphate + 0.000215957 Riboflavin + 0.208977 L-Serine + 0.004201 Sulfate + 0.000215957 5,6,7,8-Tetrahydrofolate + 0.000215957 Thiamine diphosphate + 0.245675 L-Threonine + 0.0550478 L-Tryptophan + 0.133541 L-Tyrosine + 0.0968419 Undecaprenyl-diphospho-N-acetylmuramoyl-(N-acetylglucosamine)-L-ala-D-glu-meso-2,6-diaminopimeloyl-D-ala-D-ala + 0.139553 UTP + 0.409798 L-Valine + 0.000330231 Zinc => 52.2462 ADP + 52.2462 H+ + 52.242 Phosphate + 0.749462 Diphosphate